A KEGG organism pathway
Organism: Brachyspira hampsonii (Prokaryotes > Bacteria > Spirochaetota > Brachyspira)
The steps and any description are KEGG's general ones. This genome's genes are matched to them by orthology.

Genes
* BHAMNSH16_04895: beta-glucuronidase [K01195; EC 3.2.1.31]
* BHAMNSH16_00850: hypothetical protein [K01186; EC 3.2.1.18]

Name of this pathway: Lysosome - Brachyspira hampsonii
KEGG pathway bhp04142
Class: Cellular Processes > Transport and catabolism
